# Viral life cycle - HIV-1 - Burkholderia dolosa
KEGG pathway bdl03250
Organism: Burkholderia dolosa (Prokaryotes > Bacteria > Betaproteobacteria > Burkholderia)
Derived from the reference map by orthology, which does not show that the pathway is active here.
Class: Genetic Information Processing > Information processing in viruses

[Genes]
  AK34_1024: cyclophilin type peptidyl-prolyl cis-trans isomerase/CLD family protein [K03767; EC 5.2.1.8]
